Organism: Rattus norvegicus (translated from human by orthology)

Regulation collected from pathway and interaction resources:
1. A0A0G2JSI8 regulates transcription of [this gene product] [HTRIdb; PMID 20610535]
2. Foxp3 regulates transcription of [this gene product] [HTRIdb; PMID 20554955]

Target: Cped1
Identifier: A0A8I6AHU9